Organism: Pan troglodytes

Receptors in cell-cell communication lists:
- APP (Amyloid-beta precursor protein): listed by ConnectomeDB2025; inferred from the human pair; PMID 14983046
- LRP8: listed by ConnectomeDB2025; inferred from the human pair; PMID 21488757

Ligand: SPON1